Multi-process regulation > Programmed Cell Death (PCD) system > CPR5-CKI signalling pathway
Fragaria vesca, MapMan bin assignment (PLAZA 5.0)

Identifier: 27.2.9
Parent bin: Multi-process regulation > Programmed Cell Death (PCD) system
Child terms with annotated genes: Multi-process regulation > Programmed Cell Death (PCD) system > CPR5-CKI signalling pathway > regulatory nucleoporin (CPR5) (2); Multi-process regulation > Programmed Cell Death (PCD) system > CPR5-CKI signalling pathway > cyclin-dependent kinase inhibitor (SIM) (2)

Multi-process regulation > Programmed Cell Death (PCD) system > CPR5-CKI signalling pathway > regulatory nucleoporin (CPR5) (2):
- FvH4_1g22140
- FvH4_1g24620

Multi-process regulation > Programmed Cell Death (PCD) system > CPR5-CKI signalling pathway > cyclin-dependent kinase inhibitor (SIM) (2):
FvH4_7g06790, FvH4_3g30440
